# Protein modification > protein folding > peptidyl-prolyl isomerase (Parvulin)

Organism: Allium sativum
Source: MapMan bin assignment (PLAZA 5.0)

Genes assigned to this bin (7):
Asa5G02898, Asa7G07030, Asa8G00364, Asa5G05042, Asa5G04623, Asa2G06388, Asa2G00213

Identifier: 18.13.4
Parent bin: Protein modification > protein folding
